Organism: Mus musculus
Source: Rat Genome Database disease ontology annotations
Evidence codes: ISO sequence orthology

Genes annotated directly (3):
- 1600014C10Rik (RIKEN cDNA 1600014C10 gene): ISO from ClinVar PMID:25741868
- Coasy (Coenzyme A synthase): ISO from ClinVar PMID:17576681
- Pla2g6 (phospholipase A2, group VI): ISO from CTD; ISO from OMIM; ISO from ClinVar PMID:16199547

Disease: neurodegeneration with brain iron accumulation 2B
A neurodegeneration with brain iron accumulation that has material basis in autosomal recessive inheritance of mutation in the PLA2G6 gene on chromosome 22q13.1.
Identifier: DOID:0110736
Synonyms: atypical neuroaxonal dystrophy; NBIA2B; Neurodegeneration With Brain Iron Accumulation, PLA2G6-Related
Parent terms: is a autosomal recessive disease; is a neurodegeneration with brain iron accumulation
